A KEGG organism pathway
Organism: Acidihalobacter ferrooxydans (Prokaryotes > Bacteria > other Gammaproteobacteria > Acidihalobacter)
The steps and any description are KEGG's general ones. This genome's genes are matched to them by orthology.

## Reactions
  3-Oxopropanoate => Acetyl-CoA. 3-Oxopropanoate + CoA + NAD+ <=> Acetyl-CoA + CO2 + NADH + H+ (R00705, EC 1.2.1.18, 1.2.1.27). Catalysed by malonate-semialdehyde dehydrogenase (acetylating) / methylmalonate-semialdehyde dehydrogenase: BW247_03850.
  3-Oxopropanoate => Acetyl-CoA. 3-Oxopropanoate + CoA + NADP+ <=> Acetyl-CoA + CO2 + NADPH + H+ (R00706, EC 1.2.1.18). Catalysed by malonate-semialdehyde dehydrogenase (acetylating) / methylmalonate-semialdehyde dehydrogenase: BW247_03850.
  Oxaloacetate + Propanoyl-CoA <=> 2-Methylcitrate. 2-Methylcitrate + CoA <=> Propanoyl-CoA + Oxaloacetate + H2O (R00931, EC 2.3.3.5). Catalysed by 2-methylcitrate synthase: BW247_11535.
  2-Methylcitrate => (Z)-But-2-ene-1,2,3-tricarboxylate. 2-Methylcitrate <=> (Z)-But-2-ene-1,2,3-tricarboxylate + H2O (R04424, EC 4.2.1.79). Catalysed by 2-methylcitrate dehydratase: BW247_11540.
  (Z)-But-2-ene-1,2,3-tricarboxylate <=> (2S,3R)-3-Hydroxybutane-1,2,3-tricarboxylate. (2S,3R)-3-Hydroxybutane-1,2,3-tricarboxylate <=> (Z)-But-2-ene-1,2,3-tricarboxylate + H2O (R04425, EC 4.2.1.99). Catalysed by aconitate hydratase A / 2-methylisocitrate dehydratase: BW247_11635.
  (2S,3R)-3-Hydroxybutane-1,2,3-tricarboxylate <=> Succinate. (2S,3R)-3-Hydroxybutane-1,2,3-tricarboxylate <=> Pyruvate + Succinate (R00409, EC 4.1.3.30). Catalysed by methylisocitrate lyase: BW247_11530.
  Propanoyl-CoA <=> Propionyladenylate. Propionyladenylate + CoA <=> AMP + Propanoyl-CoA (R00926, EC 6.2.1.1). Catalysed by acetyl-CoA synthetase: BW247_03595.
  Propionyladenylate <=> Propanoate. ATP + Propanoate <=> Diphosphate + Propionyladenylate (R01354, EC 6.2.1.1). Catalysed by acetyl-CoA synthetase: BW247_03595.
  Propanoyl phosphate <=> Propanoyl-CoA. Propanoyl-CoA + Orthophosphate <=> Propanoyl phosphate + CoA (R00921, EC 2.3.1.8). Catalysed by phosphate acetyltransferase: BW247_00535.
  Enzyme N6-(dihydrolipoyl)lysine => Enzyme N6-(lipoyl)lysine. Enzyme N6-(dihydrolipoyl)lysine + NAD+ <=> Enzyme N6-(lipoyl)lysine + NADH + H+ (R07618, EC 1.8.1.4). Catalysed by dihydrolipoyl dehydrogenase: BW247_04555, BW247_12480, BW247_13200, BW247_14855, BW247_15640.
  Propanoate <=> Propanoyl phosphate. ATP + Propanoate <=> ADP + Propanoyl phosphate (R01353, EC 2.7.2.1). Catalysed by acetate kinase: BW247_00530.
  Propenoyl-CoA => Propanoyl-CoA. Propanoyl-CoA + NADP+ <=> Propenoyl-CoA + NADPH + H+ (R00919, EC 1.3.1.-). Catalysed by acrylyl-CoA reductase (NADPH): BW247_03045.
  3-Oxopropanoate <=> beta-Alanine. L-Alanine + 3-Oxopropanoate <=> Pyruvate + beta-Alanine (R00907, EC 2.6.1.18). Catalysed by beta-alanine--pyruvate transaminase: BW247_14565.
  Acetyl-CoA => Malonyl-CoA. ATP + Acetyl-CoA + HCO3- <=> ADP + Orthophosphate + Malonyl-CoA (R00742, EC 6.4.1.2). Catalysed by acetyl-CoA carboxylase, biotin carboxylase subunit: BW247_13850; acetyl-CoA carboxylase carboxyl transferase subunit alpha: BW247_09525; acetyl-CoA carboxylase carboxyl transferase subunit beta: BW247_07460; acetyl-CoA carboxylase biotin carboxyl carrier protein: BW247_13845.
  (S)-Methylmalonate semialdehyde => Propanoyl-CoA. (S)-Methylmalonate semialdehyde + CoA + NAD+ <=> Propanoyl-CoA + CO2 + NADH + H+ (R00935, EC 1.2.1.27). Catalysed by malonate-semialdehyde dehydrogenase (acetylating) / methylmalonate-semialdehyde dehydrogenase: BW247_03850.
  Succinate <=> Succinyl-CoA. ATP + Succinate + CoA <=> ADP + Orthophosphate + Succinyl-CoA (R00405, EC 6.2.1.5). Catalysed by succinyl-CoA synthetase alpha subunit: BW247_13335; succinyl-CoA synthetase beta subunit: BW247_13340.
  Methylglyoxal => Hydroxyacetone. Methylglyoxal + NADPH + H+ <=> Hydroxyacetone + NADP+ (R02528, EC 1.1.1.-). Catalysed by NADP-dependent alcohol dehydrogenase: BW247_15875.

The pathway described above: Propanoate metabolism - Acidihalobacter ferrooxydans
KEGG pathway afy00640
Class: Metabolism > Carbohydrate metabolism

## Modules complete in this genome
  Methylcitrate cycle (M00982)
